L-arginine biosynthesis in Paraburkholderia graminis C4D1M

Class: Amino-acid biosynthesis. Proteins placed by automatic annotation (unreviewed entries).

Sub-pathway: N(2)-acetyl-L-ornithine from L-glutamate
Step 1 of 4: amino-acid N-acetyltransferase (EC 2.3.1.1). Genes: argA (BgramDRAFT_4665, B1G5K5)
  L-glutamate + acetyl-CoA = N-acetyl-L-glutamate + CoA + H(+) [RHEA:24292]
Step 1 of 4: amino-acid N-acetyltransferase (EC 2.3.1.1); glutamate N-acetyltransferase (EC 2.3.1.35). Genes: argJ (BgramDRAFT_5255, B1G7B8)
  L-glutamate + acetyl-CoA = N-acetyl-L-glutamate + CoA + H(+) [RHEA:24292]
  N(2)-acetyl-L-ornithine + L-glutamate = N-acetyl-L-glutamate + L-ornithine [RHEA:15349]
Step 2 of 4: acetylglutamate kinase (EC 2.7.2.8). Genes: argB (BgramDRAFT_3952, B1G3Q1)
  N-acetyl-L-glutamate + ATP = N-acetyl-L-glutamyl 5-phosphate + ADP [RHEA:14629]
Step 3 of 4: N-acetyl-gamma-glutamyl-phosphate reductase (EC 1.2.1.38). Genes: argC (BgramDRAFT_0208, B1FST6), argC (BgramDRAFT_6473, B1GAT6)
  N-acetyl-L-glutamate 5-semialdehyde + phosphate + NADP(+) = N-acetyl-L-glutamyl 5-phosphate + NADPH + H(+) [RHEA:21588]
Step 4 of 4: acetylornithine transaminase (EC 2.6.1.11). Genes: argD (BgramDRAFT_3559, B1G2H2), argD (BgramDRAFT_4525, B1G5E3)
  N(2)-acetyl-L-ornithine + 2-oxoglutarate = N-acetyl-L-glutamate 5-semialdehyde + L-glutamate [RHEA:18049]

Sub-pathway: carbamoyl phosphate from bicarbonate
Step 1 of 1: carbamoyl-phosphate synthase (glutamine-hydrolyzing) (EC 6.3.5.5). Genes: carA (BgramDRAFT_5408, B1G7N6)
  hydrogencarbonate + L-glutamine + 2 ATP + H2O = carbamoyl phosphate + L-glutamate + 2 ADP + phosphate + 2 H(+) [RHEA:18633]
  L-glutamine + H2O = L-glutamate + NH4(+) [RHEA:15889]
Step 1 of 1: carbamoyl-phosphate synthase (glutamine-hydrolyzing) (EC 6.3.5.5); carbamoyl-phosphate synthase (ammonia) (EC 6.3.4.16). Genes: carB (BgramDRAFT_5409, B1G7N7)
  hydrogencarbonate + L-glutamine + 2 ATP + H2O = carbamoyl phosphate + L-glutamate + 2 ADP + phosphate + 2 H(+) [RHEA:18633]
  hydrogencarbonate + NH4(+) + 2 ATP = carbamoyl phosphate + 2 ADP + phosphate + 2 H(+) [RHEA:18029]

Sub-pathway: L-arginine from L-ornithine and carbamoyl phosphate
Step 1 of 3: ornithine carbamoyltransferase (EC 2.1.3.3). Genes: BgramDRAFT_3486 (B1G278), BgramDRAFT_4176 (B1G451)
  carbamoyl phosphate + L-ornithine = L-citrulline + phosphate + H(+) [RHEA:19513]
Step 2 of 3: argininosuccinate synthase (EC 6.3.4.5). Genes: argG (BgramDRAFT_3485, B1G277)
  L-citrulline + L-aspartate + ATP = 2-(N(omega)-L-arginino)succinate + AMP + diphosphate + H(+) [RHEA:10932]
Step 3 of 3: argininosuccinate lyase (EC 4.3.2.1). Genes: argH (BgramDRAFT_1918, B1FY67)
  2-(N(omega)-L-arginino)succinate = fumarate + L-arginine [RHEA:24020]
